A KEGG organism pathway
Organism: Acidaminococcus intestini (Prokaryotes > Bacteria > other Bacillota > Acidaminococcus)
Genes are placed on KEGG's reference pathway by orthology. The organism may not use every step.

## Reaction sequence 1
1. Pantothenate => D-4'-Phosphopantothenate. ATP + Pantothenate <=> ADP + D-4'-Phosphopantothenate (R03018, EC 2.7.1.33). Catalysed by type III pantothenate kinase: coaX (Acin_0794).
2. D-4'-Phosphopantothenate => (R)-4'-Phosphopantothenoyl-L-cysteine. CTP + D-4'-Phosphopantothenate + L-Cysteine <=> CMP + Diphosphate + (R)-4'-Phosphopantothenoyl-L-cysteine (R04231, EC 6.3.2.5). Catalysed by phosphopantothenoylcysteine decarboxylase / phosphopantothenate---cysteine ligase: coaBC (Acin_1504).
3. (R)-4'-Phosphopantothenoyl-L-cysteine => Pantetheine 4'-phosphate. (R)-4'-Phosphopantothenoyl-L-cysteine <=> Pantetheine 4'-phosphate + CO2 (R03269, EC 4.1.1.36). Catalysed by phosphopantothenoylcysteine decarboxylase / phosphopantothenate---cysteine ligase: coaBC.
4. Pantetheine 4'-phosphate <=> Dephospho-CoA. ATP + Pantetheine 4'-phosphate <=> Diphosphate + Dephospho-CoA (R03035, EC 2.7.7.3). Catalysed by pantetheine-phosphate adenylyltransferase: coaD (Acin_1634).
5. Dephospho-CoA => CoA. ATP + Dephospho-CoA <=> ADP + CoA (R00130, EC 2.7.1.24). Catalysed by dephospho-CoA kinase: coaE (Acin_2089).

## Reaction sequence 2 (genes listed for only part of it)
1. L-Valine <=> 3-Methyl-2-oxobutanoic acid. L-Valine + 2-Oxoglutarate <=> 3-Methyl-2-oxobutanoic acid + L-Glutamate (R01214, EC 2.6.1.42). Catalysed by branched-chain amino acid aminotransferase: ilvE (Acin_0225).
2. 3-Methyl-2-oxobutanoic acid => 2-Dehydropantoate. Reaction R01226. No gene is listed for this step.
3. 2-Dehydropantoate <=> (R)-Pantoate. (R)-Pantoate + NADP+ <=> 2-Dehydropantoate + NADPH + H+ (R02472, EC 1.1.1.169). Catalysed by 2-dehydropantoate 2-reductase: apbA (Acin_0325), apbA (Acin_0864).
4. New starting compound: L-Aspartate => beta-Alanine. L-Aspartate <=> beta-Alanine + CO2 (R00489, EC 4.1.1.11). Catalysed by aspartate 1-decarboxylase: panD (Acin_1268).
5. (R)-Pantoate + beta-Alanine => Pantothenate. ATP + (R)-Pantoate + beta-Alanine <=> AMP + Diphosphate + Pantothenate (R02473, EC 6.3.2.1). Catalysed by pantoate--beta-alanine ligase: panC (Acin_1267).

## Further reactions
3-Aminopropanal => beta-Alanine. 3-Aminopropanal + NAD+ + H2O <=> beta-Alanine + NADH + H+ (R00904, EC 1.2.1.3). Catalysed by aldehyde dehydrogenase (NAD+): Acin_0724, Acin_2364.
Pantetheine 4'-phosphate <=> Dephospho-CoA. Dephospho-CoA + H2O <=> Pantetheine 4'-phosphate + AMP (R03036, EC 3.6.1.9). Catalysed by nucleoside triphosphate diphosphatase: mazG (Acin_0784).
CoA + Apo-[acyl-carrier protein] => Acyl-carrier protein + Adenosine 3',5'-bisphosphate. CoA + Apo-[acyl-carrier protein] <=> Adenosine 3',5'-bisphosphate + Acyl-carrier protein (R01625, EC 2.7.8.7). Catalysed by holo-[acyl-carrier protein] synthase: acpS (Acin_0773).
Pyruvate => (S)-2-Acetolactate. (S)-2-Acetolactate + CO2 <=> 2 Pyruvate (R00226, EC 2.2.1.6). Catalysed by acetolactate synthase I/II/III large subunit: ilvB (Acin_0041), ilvB (Acin_0109); acetolactate synthase I/III small subunit: ilvH (Acin_0108).
(S)-2-Acetolactate => (R)-2,3-Dihydroxy-3-methylbutanoate. (R)-2,3-Dihydroxy-3-methylbutanoate + NADP+ <=> (S)-2-Acetolactate + NADPH + H+ (R04439, EC 1.1.1.86). Catalysed by ketol-acid reductoisomerase: ilvC (Acin_0110).
(R)-2,3-Dihydroxy-3-methylbutanoate => 3-Methyl-2-oxobutanoic acid. (R)-2,3-Dihydroxy-3-methylbutanoate <=> 3-Methyl-2-oxobutanoic acid + H2O (R04441, EC 4.2.1.9). Catalysed by dihydroxy-acid dehydratase: ilvD (Acin_0114), edd (Acin_1565), edd (Acin_2257).
3-Ureidopropionate => beta-Alanine. 3-Ureidopropionate + H2O <=> beta-Alanine + CO2 + Ammonia (R00905, EC 3.5.1.6). Catalysed by beta-ureidopropionase / N-carbamoyl-L-amino-acid hydrolase: Acin_0712, Acin_2086.
Pantetheine => Pantetheine 4'-phosphate. ATP + Pantetheine <=> ADP + Pantetheine 4'-phosphate (R02971, EC 2.7.1.33). Catalysed by type III pantothenate kinase: coaX.
N-((R)-Pantothenoyl)-L-cysteine => (R)-4'-Phosphopantothenoyl-L-cysteine. ATP + N-((R)-Pantothenoyl)-L-cysteine <=> ADP + (R)-4'-Phosphopantothenoyl-L-cysteine (R04391, EC 2.7.1.33). Catalysed by type III pantothenate kinase: coaX.

The pathway described above: Pantothenate and CoA biosynthesis - Acidaminococcus intestini
KEGG pathway ain00770
Class: Metabolism > Metabolism of cofactors and vitamins

## Modules complete in this genome
Valine/isoleucine biosynthesis, pyruvate => valine / 2-oxobutanoate => isoleucine (M00019)
Coenzyme A biosynthesis, pantothenate => CoA (M00120)
